Aminoacyl-tRNA synthetases in Syntrophothermus lipocalidus DSM 12680

Genome GCF_000092405.1 (Clostridia); 22 of 26 orthologous groups present.

- AlaS, Alanyl-tRNA synthetase (COG0013; EC 6.1.1.7): SLIP_RS01720 (WP_278078297.1, 868 aa)
- ArgS, Arginyl-tRNA synthetase (COG0018; EC 6.1.1.19): SLIP_RS11515 (WP_013176460.1, 559 aa)
- AspS, Aspartyl-tRNA synthetase (COG0173; EC 6.1.1.12): SLIP_RS03820 (WP_148216604.1, 591 aa)
- CysS, Cysteinyl-tRNA synthetase (COG0215; EC 6.1.1.16): SLIP_RS11215 (WP_041433694.1, 538 aa)
- GatA, Asp-tRNAAsn/Glu-tRNAGln amidotransferase A subunit or related amidase (COG0154; EC 6.3.5.7): SLIP_RS02460 (WP_013174692.1, 484 aa)
- GatB, Asp-tRNAAsn/Glu-tRNAGln amidotransferase B subunit (COG0064): SLIP_RS02465 (WP_013174693.1, 484 aa)
- GatC, Asp-tRNAAsn/Glu-tRNAGln amidotransferase C subunit (COG0721): SLIP_RS02455 (WP_013174691.1, 95 aa)
- GlyS, Glycyl-tRNA synthetase beta subunit (COG0751; EC 6.1.1.14): SLIP_RS08090 (WP_013175789.1, 688 aa)
- GlyQ, Glycyl-tRNA synthetase alpha subunit (COG0752; EC 6.1.1.14): SLIP_RS08095 (WP_013175790.1, 300 aa)
- HisS, Histidyl-tRNA synthetase (COG0124; EC 6.1.1.21): SLIP_RS02970 (WP_013174796.1, 386 aa), SLIP_RS03815 (WP_013174956.1, 421 aa)
- IleS, Isoleucyl-tRNA synthetase (COG0060; EC 6.1.1.5): SLIP_RS04075 (WP_049765082.1, 908 aa)
- LeuS, Leucyl-tRNA synthetase (COG0495; EC 6.1.1.4): SLIP_RS08290 (WP_013175830.1, 825 aa)
- LysU, Lysyl-tRNA synthetase (class II) (COG1190; EC 6.1.1.6): SLIP_RS00770 (WP_242649128.1, 490 aa)
- MetG, Methionyl-tRNA synthetase (COG0143; EC 6.1.1.10): SLIP_RS00315 (WP_013174265.1, 646 aa)
- PheS, Phenylalanyl-tRNA synthetase alpha subunit (COG0016; EC 6.1.1.20): SLIP_RS07390 (WP_013175656.1, 340 aa)
- PheT, Phenylalanyl-tRNA synthetase beta subunit (COG0072; EC 6.1.1.20): SLIP_RS07385 (WP_013175655.1, 684 aa)
- ProS, Prolyl-tRNA synthetase (COG0442; EC 6.1.1.15): SLIP_RS04915 (WP_013175177.1, 567 aa)
- SerS, Seryl-tRNA synthetase (COG0172; EC 6.1.1.11): SLIP_RS00055 (WP_013174223.1, 423 aa)
- TrpS, Tryptophanyl-tRNA synthetase (COG0180; EC 6.1.1.2): SLIP_RS02620 (WP_013174724.1, 327 aa)
- TyrS, Tyrosyl-tRNA synthetase (COG0162; EC 6.1.1.1): SLIP_RS03530 (WP_041433368.1, 397 aa)
- ThrS, Threonyl-tRNA synthetase (COG0441; EC 6.1.1.3): SLIP_RS07425 (WP_013175663.1, 636 aa)
- ValS, Valyl-tRNA synthetase (COG0525; EC 6.1.1.9): SLIP_RS03325 (WP_013174865.1, 884 aa)
Not found in this genome: AsnS (COG0017), GRS1 (COG0423), LysS (COG1384), SepRS (COG2024)
